Pathway: Neuroactive ligand signaling - Pseudophryne corroboree (corroboree frog)
KEGG pathway pcob04082
Organism: Pseudophryne corroboree (corroboree frog) (Eukaryotes > Animals > Amphibians > Anura)
Genes are placed on KEGG's reference pathway by orthology. The organism may not use every step.
Class: Environmental Information Processing > Signaling molecules and interaction

[Interactions and regulation (reference wiring, genes placed by orthology)]
* L-Glutamate is linked to GRM5, GRM2 group (GRM2, GRM3, GRM4, GRM8, 134948180 [GRM6]), GRIN3B group (GRIN3B, GRIN1, GRIN2A, GRIN2C, GRIN2D), GRIA2/GRIA3/GRIA4, GRIK1 group (GRIK1, GRIK2, GRIK3, GRIK4, GRIK5) and SLC1A2 group (SLC1A2, SLC1A3, SLC1A7, 134966018 [SLC1A2]) (relation type not given).
* GRM5 activates 134895350 [GNAQ] and GNAS.
* 134895350 [GNAQ] activates PLCB4 group (PLCB4, PLCB1, PLCB3, PLCB2).
* PLCB4 group is linked to PRKCA/PRKCB/PRKCG via Diacylglycerol.
* GNAS activates ADCY1 group (ADCY1, ADCY2, ADCY3, ADCY5, ADCY6, ADCY8, ADCY9, ADCY4).
* ADCY1 group is linked to PRKACB/134936590 [PKA] via 3',5'-Cyclic AMP.
* GRM2 group activates GNB5 group (GNB5, GNAI1, GNAI2, GNAI3, GNB1, GNG3, GNG4, GNG5, GNG7, GNG10, GNGT2, GNG12).
* GNB5 group inhibits ADCY1 group.
* Calcium cation/Sodium cation is linked to GRIN3B group (relation type not given).
* Sodium cation is linked to GRIA2/GRIA3/GRIA4 (relation type not given).
* L-Adrenaline/L-Noradrenaline is linked to ADRA1D/ADRA1A, ADRB1, ADRA2A/ADRA2B/ADRA2C and SLC6A2 (relation type not given).
* ADRA1D/ADRA1A activates 134903265 [GNA11]/134895350 [GNAQ].
* 134903265 [GNA11]/134895350 [GNAQ] activates PLCB4 group.
* ADRA2A/ADRA2B/ADRA2C activates GNB5 group.
* ADRB1 activates GNAS.
* Sodium cation/Calcium cation is linked to GRIK1 group (relation type not given).
* L-Glutamate is linked to SLC17A8/SLC17A7/SLC17A6 (relation type not given).
* Histamine is linked to HRH1, HRH2/134929491 [HRH2] and HRH3/134969831 [HRH3] (relation type not given).
* HRH3/134969831 [HRH3] activates GNB5 group.
* HRH2/134929491 [HRH2] activates GNAS.
* HRH1 activates 134903265 [GNA11]/134895350 [GNAQ].
* 4-Aminobutanoate is linked to GABBR2/GABBR1, GABRA2 group (GABRA2, GABRA1, GABRA6, GABRA5, GABRB1, GABRB2, GABRB3, GABRG2, GABRG3, 134948776 [GABRA], 135056615 [GABRP], 134948761 [GABRQ]) and SLC6A13/134933768 [SLC6A12] (relation type not given).
* GABBR2/GABBR1 activates GNB5 group.
* Glycine is linked to GLRA1/GLRA3 and SLC6A9/SLC6A5 (relation type not given).
* Cl- is linked to GLRA1/GLRA3 (relation type not given).
* 4-Aminobutanoate is linked to SLC32A1 (relation type not given).
* ATP/ADP/UTP is linked to P2RY1/P2RY2 (relation type not given).
* P2RY1/P2RY2 activates 134903265 [GNA11]/134895350 [GNAQ].
* Acetylcholine is linked to CHRM2 and CHRNA4 group (CHRNA4, CHRNB2, CHRNB4, CHRNA6) (relation type not given).
* CHRM2 activates GNB5 group.
* Glycine is linked to SLC32A1 (relation type not given).
* ATP is linked to P2RX5 (relation type not given).
* ATP is linked to ADORA1 (relation type not given).
* ADORA1 activates GNAS.
* Adenosine is linked to ADORA2A/ADORA2B (relation type not given).
* ADORA2A/ADORA2B activates GNB5 group.
* Sodium cation/Calcium cation is linked to P2RX5 (relation type not given).
* ACHE is linked to CHAT via Choline.
* CHAT is linked to SLC18A3 via Acetylcholine.
* Sodium cation/Calcium cation is linked to CHRNA4 group (relation type not given).
* POMC activates MC4R.
* MC4R activates GNAS.
* Dopamine is linked to DRD1, DRD5/135058081 [DRD5], DRD2/DRD4 and SLC6A3 (relation type not given).
* DRD1 activates 134895350 [GNAQ].
* DRD2/DRD4 activates GNB5 group.
* GNB5 group inhibits ADCY5.
* DRD5/135058081 [DRD5] activates GNAL/GNAS.
* GNAL/GNAS activates ADCY5.
* ADCY5 is linked to PRKACB/134936590 [PKA] via 3',5'-Cyclic AMP.
* POMC activates OPRD1/OPRK1/OPRM1.
* OPRD1/OPRK1/OPRM1 activates GNB5 group.
* TACR1 activates 134903265 [GNA11]/134895350 [GNAQ].
* Serotonin is linked to HTR2B/HTR2C/HTR2A, HTR6/HTR7/134930593 [HTR7], HTR1B group (HTR1B, HTR1E, HTR1F, HTR1D, HTR1A, HTR5A), 134965478 [HTR3] and SLC6A4/134887531 [SLC6A4] (relation type not given).
* HTR1B group activates GNB5 group.
* HTR6/HTR7/134930593 [HTR7] activates GNAS.
* HTR2B/HTR2C/HTR2A activates 134903265 [GNA11]/134895350 [GNAQ].
* Sodium cation is linked to 134965478 [HTR3] (relation type not given).

[Genes]
* CHAT (135055155): choline O-acetyltransferase [K00623; EC 2.3.1.6]
* ACHE (134936045): acetylcholinesterase [K01049; EC 3.1.1.7]
* PRKCA (135056089): classical protein kinase C alpha type [K02677; EC 2.7.11.13]
* CHRM2 (134933640): muscarinic acetylcholine receptor M2 [K04130]
* ADRA1A (134931781): adrenergic receptor alpha-1A [K04135]
* ADRA1D (134930177): adrenergic receptor alpha-1D [K04137]
* ADRA2A (135056884): adrenergic receptor alpha-2A [K04138]
* ADRA2B (134935067): adrenergic receptor alpha-2B [K04139]
* ADRA2C (135001028): adrenergic receptor alpha-2C [K04140]
* ADRB1 (135056871): adrenergic receptor beta-1 [K04141]
* DRD1 (134933093): dopamine receptor D1 [K04144]
* DRD2 (134966435): dopamine receptor D2 [K04145]
* DRD4 (134969084): dopamine receptor D4 [K04147]
* HRH1 (134957056): histamine receptor H1 [K04149]
* 134929491: histamine receptor H2 [K04150]
* HRH2 (134935478): histamine receptor H2 [K04150]
* 134969831: histamine receptor H3 [K04151]
* HRH3 (135057719): histamine receptor H3 [K04151]
* HTR1B (134909689): 5-hydroxytryptamine receptor 1 [K04153]
* HTR1E (134909738): 5-hydroxytryptamine receptor 1 [K04153]
* HTR1F (134986964): 5-hydroxytryptamine receptor 1 [K04153]
* HTR1D (135050988): 5-hydroxytryptamine receptor 1 [K04153]
* HTR1A (135057189): 5-hydroxytryptamine receptor 1 [K04153]
* HTR2B (134909565): 5-hydroxytryptamine receptor 2 [K04157]
* HTR2C (134949127): 5-hydroxytryptamine receptor 2 [K04157]
* HTR2A (135015461): 5-hydroxytryptamine receptor 2 [K04157]
* HTR5A (134928893): 5-hydroxytryptamine receptor 5 [K04161]
* HTR6 (134965785): 5-hydroxytryptamine receptor 6 [K04162]
* 134930593: 5-hydroxytryptamine receptor 7 [K04163]
* HTR7 (135056460): 5-hydroxytryptamine receptor 7 [K04163]
* MC4R (134929154): melanocortin 4 receptor [K04202]
* OPRD1 (135038263): delta-type opioid receptor [K04213]
* OPRK1 (134928227): kappa-type opioid receptor [K04214]
* OPRM1 (134910146): mu-type opioid receptor [K04215]
* TACR1 (134936834): tachykinin receptor 1 [K04222]
* ADORA1 (135049796): adenosine receptor A1 [K04265]
* ADORA2A (134885101): adenosine receptor A2a [K04266]
* ADORA2B (135049893): adenosine receptor A2b [K04267]
* P2RY2 (134996711): P2Y purinoceptor 2 [K04269]
* P2RY1 (134909325): P2Y purinoceptor 1 [K04270]
* 134936590: protein kinase A [K04345; EC 2.7.11.11]
* PRKACB (134957255): protein kinase A [K04345; EC 2.7.11.11]
* GNG12 (134957323): guanine nucleotide-binding protein G(I)/G(S)/G(O) subunit gamma-12 [K04347]
* GNB1 (134966372): guanine nucleotide-binding protein G(I)/G(S)/G(T) subunit beta-1 [K04536]
* GNB5 (134932061): guanine nucleotide-binding protein subunit beta-5 [K04539]
* GNG3 (134969197): guanine nucleotide-binding protein G(I)/G(S)/G(O) subunit gamma-3 [K04540]
* GNG4 (134910044): guanine nucleotide-binding protein G(I)/G(S)/G(O) subunit gamma-4 [K04541]
* GNG5 (134957249): guanine nucleotide-binding protein G(I)/G(S)/G(O) subunit gamma-5 [K04542]
* GNG7 (134901007): guanine nucleotide-binding protein G(I)/G(S)/G(O) subunit gamma-7 [K04543]
* GNG10 (134906118): guanine nucleotide-binding protein G(I)/G(S)/G(O) subunit gamma-10 [K04545]
* GNGT2 (135057792): guanine nucleotide-binding protein G(I)/G(S)/G(O) subunit gamma-T2 [K04549]
* GRM5 (134998942): metabotropic glutamate receptor 5 [K04604]
* GRM2 (135010135): metabotropic glutamate receptor 2 [K04605]
* GRM3 (134932472): metabotropic glutamate receptor 3 [K04606]
* GRM4 (135040705): metabotropic glutamate receptor 4 [K04607]
* 134948180: metabotropic glutamate receptor 6 [K04608]
* GRM8 (134932600): metabotropic glutamate receptor 8 [K04610]
* GABBR2 (134927858): gamma-aminobutyric acid type B receptor [K04615]
* GABBR1 (134949608): gamma-aminobutyric acid type B receptor [K04615]
* GNAI1 (134932486): guanine nucleotide-binding protein G(i) subunit alpha [K04630]
* GNAI2 (134958667): guanine nucleotide-binding protein G(i) subunit alpha [K04630]
* GNAI3 (135044332): guanine nucleotide-binding protein G(i) subunit alpha [K04630]
* GNAS (135055382): guanine nucleotide-binding protein G(s) subunit alpha [K04632]
* GNAL (134928110): guanine nucleotide-binding protein G(olf) subunit alpha [K04633]
* 134895350: guanine nucleotide-binding protein G(q) subunit alpha [K04634]
* 134903265: guanine nucleotide-binding protein subunit alpha-11 [K04635]
* CHRNA4 (135055327): nicotinic acetylcholine receptor alpha-4 [K04806]
* CHRNA6 (134911133): nicotinic acetylcholine receptor alpha-6 [K04808]
* CHRNB2 (134980146): nicotinic acetylcholine receptor beta-2 [K04813]
* CHRNB4 (134932294): nicotinic acetylcholine receptor beta-4 [K04815]
* 134965478: 5-hydroxytryptamine receptor 3 [K04819]
* SLC6A2 (134969366): solute carrier family 6 (neurotransmitter transporter, noradrenalin) member 2 [K05035]
* SLC6A3 (134927866): solute carrier family 6 (neurotransmitter transporter, dopamine) member 3 [K05036]
* 134887531: solute carrier family 6 (neurotransmitter transporter, serotonin) member 4 [K05037]
* SLC6A4 (135049931): solute carrier family 6 (neurotransmitter transporter, serotonin) member 4 [K05037]
* SLC6A9 (134957502): solute carrier family 6 (neurotransmitter transporter, glycine) member 5/9 [K05038]
* SLC6A5 (134968625): solute carrier family 6 (neurotransmitter transporter, glycine) member 5/9 [K05038]
* 134933768: solute carrier family 6 (neurotransmitter transporter, betaine/GABA) member 12 [K05045]
* SLC6A13 (134933773): solute carrier family 6 (neurotransmitter transporter, GABA) member 13 [K05046]
* GABRA2 (134926307): gamma-aminobutyric acid receptor subunit alpha [K05175]
* GABRA1 (134933508): gamma-aminobutyric acid receptor subunit alpha [K05175]
* GABRA6 (134935729): gamma-aminobutyric acid receptor subunit alpha [K05175]
* 134948776: gamma-aminobutyric acid receptor subunit alpha [K05175]
* GABRA5 (135022316): gamma-aminobutyric acid receptor subunit alpha [K05175]
* GABRB1 (134926291): gamma-aminobutyric acid receptor subunit beta [K05181]
* GABRB2 (134933509): gamma-aminobutyric acid receptor subunit beta [K05181]
* GABRB3 (135022358): gamma-aminobutyric acid receptor subunit beta [K05181]
* GABRG2 (134933506): gamma-aminobutyric acid receptor subunit gamma [K05186]
* GABRG3 (135022279): gamma-aminobutyric acid receptor subunit gamma [K05186]
* 135056615: gamma-aminobutyric acid receptor subunit pi [K05189]
* 134948761: gamma-aminobutyric acid receptor subunit theta [K05192]
* GLRA1 (134933271): glycine receptor alpha-1 [K05193]
* GLRA3 (134922246): glycine receptor alpha-3 [K05195]
* GRIA2 (134919951): glutamate receptor 2 [K05198]
* GRIA3 (134948946): glutamate receptor 3 [K05199]
* GRIA4 (135001029): glutamate receptor 4 [K05200]
* GRIK1 (135050190): glutamate receptor, ionotropic kainate 1 [K05201]
* GRIK2 (134909782): glutamate receptor, ionotropic kainate 2 [K05202]
* GRIK3 (135035805): glutamate receptor, ionotropic kainate 3 [K05203]
* GRIK4 (134966615): glutamate receptor, ionotropic kainate 4 [K05204]
* GRIK5 (134965948): glutamate receptor, ionotropic kainate 5 [K05205]
* GRIN1 (134948261): glutamate receptor ionotropic, NMDA 1 [K05208]
* GRIN2A (134945158): glutamate receptor ionotropic, NMDA 2A [K05209]
* GRIN2C (135055997): glutamate receptor ionotropic, NMDA 2C [K05211]
* GRIN2D (134966212): glutamate receptor ionotropic, NMDA 2D [K05212]
* GRIN3B (134902189): glutamate receptor ionotropic, NMDA 3B [K05214]
* P2RX5 (135049878): P2X purinoceptor 5 [K05219]
* POMC (134911095): proopiomelanocortin [K05228]
* 134966018: solute carrier family 1 (glial high affinity glutamate transporter), member 2 [K05613]
* SLC1A2 (134970310): solute carrier family 1 (glial high affinity glutamate transporter), member 2 [K05613]
* SLC1A3 (135056199): solute carrier family 1 (glial high affinity glutamate transporter), member 3 [K05614]
* SLC1A7 (134957204): solute carrier family 1 (glutamate transporter), member 7 [K05618]
* DRD5 (134927983): dopamine receptor D5 [K05840]
* 135058081: dopamine receptor D5 [K05840]
* PLCB4 (134910486): phosphatidylinositol phospholipase C, beta [K05858; EC 3.1.4.11]
* PLCB1 (134910489): phosphatidylinositol phospholipase C, beta [K05858; EC 3.1.4.11]
* PLCB3 (134969184): phosphatidylinositol phospholipase C, beta [K05858; EC 3.1.4.11]
* PLCB2 (134980622): phosphatidylinositol phospholipase C, beta [K05858; EC 3.1.4.11]
* ADCY1 (134927772): adenylate cyclase 1 [K08041; EC 4.6.1.1]
* ADCY2 (134927797): adenylate cyclase 2 [K08042; EC 4.6.1.1]
* ADCY3 (134908862): adenylate cyclase 3 [K08043; EC 4.6.1.1]
* ADCY4 (134890929): adenylate cyclase 4 [K08044; EC 4.6.1.1]
* ADCY5 (134945043): adenylate cyclase 5 [K08045; EC 4.6.1.1]
* ADCY6 (135014638): adenylate cyclase 6 [K08046; EC 4.6.1.1]
* ADCY8 (134927172): adenylate cyclase 8 [K08048; EC 4.6.1.1]
* ADCY9 (134945618): adenylate cyclase 9 [K08049; EC 4.6.1.1]
* SLC17A8 (134932958): MFS transporter, ACS family, solute carrier family 17 (sodium-dependent inorganic phosphate cotransporter), member 6/7/8 [K12302]
* SLC17A7 (134966284): MFS transporter, ACS family, solute carrier family 17 (sodium-dependent inorganic phosphate cotransporter), member 6/7/8 [K12302]
* SLC17A6 (134970354): MFS transporter, ACS family, solute carrier family 17 (sodium-dependent inorganic phosphate cotransporter), member 6/7/8 [K12302]
* SLC18A3 (135057635): MFS transporter, DHA1 family, solute carrier family 18 (vesicular acetylcholine transporter), member A3 [K14636]
* SLC32A1 (135055809): solute carrier family 32 (vesicular inhibitory amino acid transporter) [K15015]
* PRKCB (134945451): classical protein kinase C beta type [K19662; EC 2.7.11.13]
* PRKCG (134966201): classical protein kinase C gamma type [K19663; EC 2.7.11.13]
